Alpha-ribazole biosynthesis in Roseivirga spongicola

Class: Nucleoside biosynthesis. Proteins placed by automatic annotation (unreviewed entries).

Sub-pathway: alpha-ribazole from 5,6-dimethylbenzimidazole
Step 1 of 2: nicotinate-nucleotide--dimethylbenzimidazole phosphoribosyltransferase (EC 2.4.2.21). Genes: cobT (AWW68_05680, A0A150XHS5)
  5,6-dimethylbenzimidazole + nicotinate beta-D-ribonucleotide = alpha-ribazole 5'-phosphate + nicotinate + H(+) [RHEA:11196]
